# Cysteine and methionine metabolism - Protaetiibacter intestinalis
KEGG pathway lyd00270
Organism: Protaetiibacter intestinalis (Prokaryotes > Bacteria > Actinomycetota > Protaetiibacter)
The steps and any description are KEGG's general ones. This genome's genes are matched to them by orthology.
Class: Metabolism > Amino acid metabolism

Methionine biosynthesis, aspartate => homoserine => methionine (module M00017, partly present)
1. L-Aspartate => 4-Phospho-L-aspartate. ATP + L-Aspartate <=> ADP + 4-Phospho-L-aspartate (R00480, EC 2.7.2.4). Catalysed by aspartate kinase: D7I47_08170.
2. 4-Phospho-L-aspartate => L-Aspartate 4-semialdehyde. L-Aspartate 4-semialdehyde + Orthophosphate + NADP+ <=> 4-Phospho-L-aspartate + NADPH + H+ (R02291, EC 1.2.1.11). Catalysed by aspartate-semialdehyde dehydrogenase: D7I47_08190.
3. L-Aspartate 4-semialdehyde <=> L-Homoserine. L-Homoserine + NAD+ <=> L-Aspartate 4-semialdehyde + NADH + H+ (R01773, EC 1.1.1.3). Catalysed by homoserine dehydrogenase: D7I47_11320. Alternatively: L-Homoserine + NADP+ <=> L-Aspartate 4-semialdehyde + NADPH + H+ (R01775, EC 1.1.1.3). Catalysed by homoserine dehydrogenase: D7I47_11320.
4. L-Homoserine <=> O-Succinyl-L-homoserine. Succinyl-CoA + L-Homoserine <=> CoA + O-Succinyl-L-homoserine (R01777, EC 2.3.1.46). Catalysed by homoserine O-acetyltransferase/O-succinyltransferase: D7I47_11135.
5. O-Succinyl-L-homoserine => L-Cystathionine. O-Succinyl-L-homoserine + L-Cysteine <=> L-Cystathionine + Succinate (R03260, EC 2.5.1.48). Catalysed by cystathionine gamma-synthase: D7I47_07885.
6. From the product of step 3: L-Homoserine => O-Phospho-L-homoserine. ATP + L-Homoserine <=> ADP + O-Phospho-L-homoserine (R01771, EC 2.7.1.39). Catalysed by homoserine kinase: D7I47_11330.
7. O-Phospho-L-homoserine => L-Cystathionine. Reaction R13363. No gene is listed for this step.
8. L-Cystathionine => L-Homocysteine. Reaction R01286. No gene is listed for this step.
9. L-Homocysteine => L-Methionine. 5-Methyltetrahydropteroyltri-L-glutamate + L-Homocysteine <=> Tetrahydropteroyltri-L-glutamate + L-Methionine (R04405, EC 2.1.1.14). Catalysed by 5-methyltetrahydropteroyltriglutamate--homocysteine methyltransferase: D7I47_00040.

Methionine degradation (module M00035, partly present)
1. L-Methionine => S-Adenosyl-L-methionine. Orthophosphate + Diphosphate + S-Adenosyl-L-methionine <=> ATP + L-Methionine + H2O (R00177, EC 2.5.1.6). Catalysed by S-adenosylmethionine synthetase: D7I47_13080.
2. S-Adenosyl-L-methionine => S-Adenosyl-L-homocysteine. Reaction R04858. No gene is listed for this step.
3. S-Adenosyl-L-homocysteine => L-Homocysteine. S-Adenosyl-L-homocysteine + H2O <=> Adenosine + L-Homocysteine (R00192, EC 3.13.2.1). Catalysed by adenosylhomocysteinase: D7I47_08945.
4. L-Serine + L-Homocysteine => L-Cystathionine. L-Serine + L-Homocysteine <=> L-Cystathionine + H2O (R01290, EC 4.2.1.22). Catalysed by cystathionine beta-synthase: D7I47_07880.

Further reactions
* Methanethiol => L-Methionine. O-Acetyl-L-homoserine + Methanethiol <=> L-Methionine + Acetate (R00651, EC 2.5.1.49). Catalysed by O-acetylhomoserine (thiol)-lyase: D7I47_00550, D7I47_02720, D7I47_11140.
* L-Homoserine => O-Acetyl-L-homoserine. Acetyl-CoA + L-Homoserine <=> CoA + O-Acetyl-L-homoserine (R01776, EC 2.3.1.31). Catalysed by homoserine O-acetyltransferase/O-succinyltransferase: D7I47_11135.
* O-Acetyl-L-homoserine => L-Homocysteine. O-Acetyl-L-homoserine + Hydrogen sulfide <=> L-Homocysteine + Acetate (R01287, EC 2.5.1.49). Catalysed by O-acetylhomoserine (thiol)-lyase: D7I47_00550, D7I47_02720, D7I47_11140.
* O-Acetyl-L-homoserine => L-Homocysteine. O-Acetyl-L-homoserine + Thiosulfate + Thioredoxin + H+ <=> L-Homocysteine + Sulfite + Thioredoxin disulfide + Acetate (R02026). Catalysed by cystathionine gamma-synthase: D7I47_07885; O-acetylhomoserine (thiol)-lyase: D7I47_00550, D7I47_02720, D7I47_11140.
* O-Acetyl-L-homoserine => L-Cystathionine. O-Acetyl-L-homoserine + L-Cysteine <=> L-Cystathionine + Acetate (R03217, EC 2.5.1.48). Catalysed by cystathionine gamma-synthase: D7I47_07885.
* O-Succinyl-L-homoserine => 2-Oxobutanoate. O-Succinyl-L-homoserine + H2O <=> 2-Oxobutanoate + Succinate + Ammonia (R00999, EC 2.5.1.48). Catalysed by cystathionine gamma-synthase: D7I47_07885.
* 2-Oxobutanoate <=> (S)-2-Aminobutanoate. (S)-2-Aminobutanoate + 2-Oxoglutarate <=> 2-Oxobutanoate + L-Glutamate (R10991, EC 2.6.1.42). Catalysed by branched-chain amino acid aminotransferase: D7I47_01900.
* O-Succinyl-L-homoserine => L-Homocysteine. O-Succinyl-L-homoserine + Hydrogen sulfide <=> L-Homocysteine + Succinate (R01288, EC 2.5.1.48). Catalysed by cystathionine gamma-synthase: D7I47_07885.
* Mercaptopyruvate => 3-Mercaptolactate. 3-Mercaptolactate + NAD+ <=> Mercaptopyruvate + NADH + H+ (R03104, EC 1.1.1.27). Catalysed by L-lactate dehydrogenase: D7I47_14385.
* Mercaptopyruvate => Pyruvate. Mercaptopyruvate + Thioredoxin <=> Hydrogen sulfide + Pyruvate + Thioredoxin disulfide (R03105, EC 2.8.1.2). Catalysed by thiosulfate/3-mercaptopyruvate sulfurtransferase: D7I47_02740, D7I47_13395.
* O-Phospho-L-serine <=> 3-Phosphonooxypyruvate. O-Phospho-L-serine + 2-Oxoglutarate <=> 3-Phosphonooxypyruvate + L-Glutamate (R04173, EC 2.6.1.52). Catalysed by phosphoserine aminotransferase: D7I47_03400.
* 3-Phosphonooxypyruvate <=> 3-Phospho-D-glycerate. 3-Phospho-D-glycerate + NAD+ <=> 3-Phosphonooxypyruvate + NADH + H+ (R01513, EC 1.1.1.95). Catalysed by D-3-phosphoglycerate dehydrogenase / 2-oxoglutarate reductase: D7I47_01915.
* (2R)-3-Sulfolactate <=> 3-Sulfopyruvate. (2R)-3-Sulfolactate + NAD+ <=> 3-Sulfopyruvate + NADH + H+ (R07136, EC 1.1.1.37). Catalysed by malate dehydrogenase: D7I47_03850.
